Lipopolysaccharide Biosynthesis / Recycling in Wenxinia marina DSM 24838
Subsystem of EMBL GEMs Wenxinia marina DSM 24838, a genome-scale metabolic model of Wenxinia marina DSM 24838. It holds 15 reactions and 9 genes.
The model file names no subsystems; reactions are grouped by the subsystem or pathway that their identifiers have in BiGG, VMH, KEGG or MetaCyc, so a group may be only a fragment of its pathway.

reaction | equation | compartment | EC | gene rule | PMID
3-deoxy -D-manno-octulosonic -acid 8-phosphate synthase | D-Arabinose 5-phosphate + H2O + Phosphoenolpyruvate -> 3-Deoxy-D-manno-octulosonate 8-phosphate + Phosphate | cytosol | 2.5.1.55 | WP_018302626.1 | -
3-deoxy-manno-octulosonate-8-phosphatase | H2O + 3-Deoxy-D-manno-octulosonate 8-phosphate -> 3-Deoxy-D-manno-2-octulosonate + Phosphate | cytosol | 3.1.3.45 | - | -
3-deoxy-manno-octulosonate cytidylyltransferase | CTP + 3-Deoxy-D-manno-2-octulosonate -> CMP-3-deoxy-D-manno-octulosonate + Diphosphate | cytosol | 2.7.7.38 | WP_018302625.1 | -
3-deoxy-D-manno-octulosonic acid transferase | CMP-3-deoxy-D-manno-octulosonate + 2,3,2'3'-Tetrakis(beta-hydroxymyristoyl)-D-glucosaminyl-1,6-beta-D-glucosamine 1,4'-bisphosphate -> CMP + H+ + KDO-lipid IV(A) | cytosol | 2.4.99.12 | WP_018301799.1 | -
3-deoxy-D-manno-octulosonic acid transferase | CMP-3-deoxy-D-manno-octulosonate + KDO-lipid IV(A) -> CMP + H+ + KDO(2)-lipid IV(A) | cytosol | 2.4.99.13 | WP_018301799.1 | -
Galactosyltransferase LPS O antigen biosynthesis | Undecaprenyl phosphate + UDPgalactose -> UMP + Undecaprenyl-diphosphate-galactose | cytosol | - | - | -
Rhamnosyl transferase LPS O antigen biosynthesis | DTDP-L-rhamnose + Undecaprenyl-diphosphate-galactose -> DTDP + H+ + Undecaprenyl-diphosphate-galactose-rhamnose | cytosol | - | - | -
Mannosyl transferase LPS O antigen biosynthesis | GDP-D-mannose + Undecaprenyl-diphosphate-galactose-rhamnose -> GDP + H+ + Undecaprenyl-diphosphate-galactose-rhamnose-mannose | cytosol | - | - | -
Abequosyl transferase LPS O antigen biosynthesis | Undecaprenyl-diphosphate-galactose-rhamnose-mannose + CDP-abequose -> CDP + H+ + Undecaprenyl diphosphate galactose-rhamnose-mannose-abequose | cytosol | - | - | -
UDP-N-acetylglucosamine acyltransferase | (R)-3-Hydroxytetradecanoyl-[acyl-carrier protein] + UDP-N-acetyl-D-glucosamine <-> Acyl carrier protein + UDP-3-O-(3-hydroxytetradecanoyl)-N-acetylglucosamine | cytosol | 2.3.1.129 | WP_018302455.1 or (WP_018301120.1 and WP_018302455.1) | -
UDP-3-O-acetylglucosamine deacetylase | H2O + UDP-3-O-(3-hydroxytetradecanoyl)-N-acetylglucosamine -> Acetate + UDP-3-O-(3-hydroxytetradecanoyl)-D-glucosamine | cytosol | 3.5.1.108 | WP_018303910.1 | -
UDP-3-O-(3-hydroxymyristoyl)glucosamine acyltransferase | (R)-3-Hydroxytetradecanoyl-[acyl-carrier protein] + UDP-3-O-(3-hydroxytetradecanoyl)-D-glucosamine -> Acyl carrier protein + H+ + UDP-2,3-bis(3-hydroxytetradecanoyl)glucosamine | cytosol | 2.3.1.191 | WP_018301391.1 | -
Lipid A disaccaride synthase | 2,3-Bis(3-hydroxytetradecanoyl)-beta-D-glucosaminyl 1-phosphate + UDP-2,3-bis(3-hydroxytetradecanoyl)glucosamine -> H+ + Lipid A Disaccharide + UDP | cytosol | 2.4.1.182 | WP_018302457.1 | -
Tetraacyldisaccharide 4'kinase | ATP + Lipid A Disaccharide -> ADP + H+ + 2,3,2'3'-Tetrakis(beta-hydroxymyristoyl)-D-glucosaminyl-1,6-beta-D-glucosamine 1,4'-bisphosphate | cytosol | 2.7.1.130 | WP_018304653.1 | -
UDP-sugar hydrolase | H2O + UDP-2,3-bis(3-hydroxytetradecanoyl)glucosamine -> 2 H+ + 2,3-Bis(3-hydroxytetradecanoyl)-beta-D-glucosaminyl 1-phosphate + UMP | cytosol | 3.6.1.54 | - | -